A KEGG organism pathway
Organism: Neobacillus mesonae (Prokaryotes > Bacteria > Bacilli > Neobacillus)
Genes are placed on KEGG's reference pathway by orthology. The organism may not use every step.

Reactions
* Formamide => Ammonia. Formamide + H2O <=> Formate + Ammonia (R00524, EC 3.5.1.49). Catalysed by formamidase: CHR53_04065.
* L-Asparagine => L-Aspartate. L-Asparagine + H2O <=> L-Aspartate + Ammonia (R00485, EC 3.5.1.1). Catalysed by L-asparaginase: CHR53_18980.
* 3-Cyano-L-alanine => gamma-Glutamyl-beta-cyanoalanine. 3-Cyano-L-alanine + L-Glutamate <=> gamma-Glutamyl-beta-cyanoalanine + H2O (R03970, EC 2.3.2.2). Catalysed by gamma-glutamyltranspeptidase / glutathione hydrolase: ggt (CHR53_13795), CHR53_23450.
* 3-Aminopropiononitrile => gamma-Glutamyl-beta-aminopropiononitrile. 3-Aminopropiononitrile + L-Glutamate <=> gamma-Glutamyl-beta-aminopropiononitrile + H2O (R03971, EC 2.3.2.2). Catalysed by gamma-glutamyltranspeptidase / glutathione hydrolase: ggt, CHR53_23450.
* Glycine <=> L-Serine. 5,10-Methylenetetrahydrofolate + Glycine + H2O <=> Tetrahydrofolate + L-Serine (R00945, EC 2.1.2.1). Catalysed by glycine hydroxymethyltransferase: glyA (CHR53_16490), CHR53_27085.

The pathway described above: Cyanoamino acid metabolism - Neobacillus mesonae
KEGG pathway nmk00460
Class: Metabolism > Metabolism of other amino acids
